One subsystem of EMBL GEMs Hyalangium minutum DSM 14724, a genome-scale metabolic model of Hyalangium minutum DSM 14724: 7 reactions and 5 genes.
The model file names no subsystems; reactions are grouped by the subsystem or pathway that their identifiers have in BiGG, VMH, KEGG or MetaCyc, so a group may be only a fragment of its pathway.

1. Acyl Carrier Protein Synthase, EC 3.6.1.-
   Coenzyme A + H2O → 2 H+ + Pantetheine 4'-phosphate + Adenosine 3',5'-bisphosphate  (cytosol)
   Genes: WP_052419956.1

2. Oxygen Independent coproporphyrinogen-III oxidase
   2 S-Adenosyl-L-methionine + Coproporphyrinogen III + 2 Nicotinamide adenine dinucleotide phosphate - reduced + 2 Ferredoxin (oxidized form 4:2) → 2 CO2 + 2 5'-Deoxyadenosine + 2 H+ + 2 L-Methionine + 2 Nicotinamide adenine dinucleotide phosphate + Protoporphyrinogen IX + 2 Ferredoxin (reduced form 4:2)  (cytosol)
   Genes: WP_044193275.1

3. Protoporphyrinogen oxidase (anaerobic, FAD)
   3 Flavin adenine dinucleotide oxidized + Protoporphyrinogen IX → 3 Flavin adenine dinucleotide reduced + Protoporphyrin  (cytosol)
   Genes: WP_044193071.1

4. Hydroxymethylpyrimidine kinase (CTP)
   4-Amino-5-hydroxymethyl-2-methylpyrimidine + CTP → 4-Amino-2-methyl-5-phosphomethylpyrimidine + CDP + H+  (cytosol)
   Genes: WP_044189608.1

5. Hydroxymethylpyrimidine kinase (UTP)
   4-Amino-5-hydroxymethyl-2-methylpyrimidine + UTP → 4-Amino-2-methyl-5-phosphomethylpyrimidine + H+ + UDP  (cytosol)
   Genes: WP_044189608.1

6. Hydroxymethylpyrimidine kinase (GTP)
   4-Amino-5-hydroxymethyl-2-methylpyrimidine + GTP → 4-Amino-2-methyl-5-phosphomethylpyrimidine + GDP + H+  (cytosol)
   Genes: WP_044189608.1

7. Phosphopantothenate-cysteine ligase, EC 6.3.2.5
   D-4'-Phosphopantothenate + CTP + L-Cysteine → N-((R)-4-Phosphopantothenoyl)-L-cysteine + CDP + H+ + Phosphate  (cytosol)
   Genes: WP_044186604.1

Genes: WP_052419956.1, WP_044193275.1, WP_044189608.1, WP_044186604.1, WP_044193071.1

Subsystem: Vitamins and Cofactor Biosynthesis